Amino acids and related molecules in Sulfurospirillum multivorans DSM 12446
Subsystem of EMBL GEMs Sulfurospirillum multivorans DSM 12446, a genome-scale metabolic model of Sulfurospirillum multivorans DSM 12446. It holds 11 reactions and 8 genes.
The model file names no subsystems; reactions are grouped by the subsystem or pathway that their identifiers have in BiGG, VMH, KEGG or MetaCyc, so a group may be only a fragment of its pathway.

1. Dihydroxy acid dehydratase  2 3 dihydroxy 3 methylpentanoate
   (R)-2,3-Dihydroxy-3-methylpentanoate → H2O + R 2 Oxo 3 methylpentanoate  (cytosol)
   Genes: WP_025343297.1

2. Isoleucine dehydrogenase, EC 1.4.1.20, 1.4.1.9
   H2O + L-Isoleucine + Nicotinamide adenine dinucleotide ⇌ H+ + Nicotinamide adenine dinucleotide - reduced + Ammonium + R 2 Oxo 3 methylpentanoate  (cytosol)

3. Imidazole glycerol 3 phosphate synthase, EC 2.4.2.-, 4.1.3.-, 4.3.2.
   L-Glutamine + 5-[(5-phospho-1-deoxyribulos-1-ylamino)methylideneamino]-1-(5-phosphoribosyl)imidazole-4-carboxamide → 5-Amino-1-(5-Phospho-D-ribosyl)imidazole-4-carboxamide + D-erythro-1-(Imidazol-4-yl)glycerol 3-phosphate + L-Glutamate + 2 H+  (cytosol)
   Genes: WP_025343322.1

4. Histidinol phosphate transaminase, EC 2.6.1.9
   L-Glutamate + 3-(Imidazol-4-yl)-2-oxopropyl phosphate → 2-Oxoglutarate + H+ + L-Histidinol phosphate  (cytosol)
   Genes: WP_025343491.1 or WP_025345549.1

5. Ornithine transacetylase, EC 2.3.1.35
   N2-Acetyl-L-ornithine + L-Glutamate ⇌ N-Acetyl-L-glutamate + L Ornithine  (cytosol)

6. Ornithine carbamoyltransferase, EC 2.1.3.3
   Carbamoyl phosphate + L Ornithine ⇌ L-Citrulline + H+ + Phosphate  (cytosol)
   Genes: WP_025343719.1

7. Imidazolonepropionase, EC 3.5.2, 3.5.2.7
   H2O + 4-Imidazolone-5-propanoate → N-Formimidoyl-L-glutamate  (cytosol)

8. Phosphoribosyl AMP cyclohydrolase, EC 3.5.4.19
   H+ + H2O + 1-(5-Phosphoribosyl)-AMP → 1-(5-Phosphoribosyl)-5-[(5-phosphoribosylamino)methylideneamino]imidazole-4-carboxamide  (cytosol)
   Genes: WP_025343442.1

9. PSP D, EC 3.1.3.3
   H2O + D-O-Phosphoserine → Phosphate + D-Serine  (cytosol)
   Genes: WP_025343482.1

10. L methionine S oxide reductase  trdrd, EC 1.8.4.13, 1.8.4.14
   Reduced thioredoxin + L Methionine S oxide → H2O + L-Methionine + Oxidized thioredoxin  (cytosol)
   Genes: WP_025343366.1

11. L methionine S oxide reductase  H2O2
   Hydrogen peroxide + L-Methionine → H2O + L Methionine S oxide  (cytosol)
   Genes: WP_025343366.1